One subsystem of EMBL GEMs Pseudohaliea rubra DSM 19751, a genome-scale metabolic model of Pseudohaliea rubra DSM 19751: 12 reactions and 6 genes.
The model file names no subsystems; reactions are grouped by the subsystem or pathway that their identifiers have in BiGG, VMH, KEGG or MetaCyc, so a group may be only a fragment of its pathway.

reaction | equation | compartment | EC | gene rule | PMID
Murein D,D-carboxypeptidase (murein5p3p) (periplasm) | H2O + Two linked disacharide pentapeptide and tripeptide murein units (uncrosslinked, middle of chain) => D-Alanine + Two linked disacharide tetrapeptide and tripeptide murein units (uncrosslinked, middle of chain) | periplasm | 3.4.16.4 | WP_035515127.1 | -
Murein L,D-carboxypeptidase (murein4p3p) (periplasm) | H2O + Two linked disacharide tetrapeptide and tripeptide murein units (uncrosslinked, middle of chain) => D-Alanine + Two linked disacharide tripeptide murein units (uncrosslinked, middle of chain) | periplasm | 3.4.17.13 | - | -
Murein polymerizing transglycosylase | 2 Undecaprenyl-diphospho-N-acetylmuramoyl-(N-acetylglucosamine)-L-ala-D-glu-meso-2,6-diaminopimeloyl-D-ala-D-ala [cytosol] => 2 H+ [cytosol] + 2 Undecaprenyl diphosphate [cytosol] + Two linked disacharide pentapeptide murein units (uncrosslinked, middle of chain) [periplasm] | several | - | WP_035514615.1 or WP_035517883.1 or (WP_035514615.1 and WP_035517088.1) | -
Murein crosslinking transpeptidase 1A:(A2pm->D-ala) (periplasm) | Two linked disacharide pentapeptide murein units (uncrosslinked, middle of chain) => D-Alanine + Two disacharide linked murein units, pentapeptide crosslinked tetrapeptide (A2pm->D-ala) (middle of chain) | periplasm | - | WP_035514615.1 or WP_035515123.1 or WP_035515888.1 or WP_035517883.1 | -
Murein D,D-carboxypeptidase (murein5px4p) (periplasm) | H2O + Two disacharide linked murein units, pentapeptide crosslinked tetrapeptide (A2pm->D-ala) (middle of chain) => D-Alanine + Two disacharide linked murein units, tetrapeptide corsslinked tetrapeptide (A2pm->D-ala) (middle of chain) | periplasm | 3.4.16.4 | WP_035515127.1 | -
Murein crosslinking transpeptidase 1B:(A2pm->A2pm) (periplasm) | Two linked disacharide pentapeptide murein units (uncrosslinked, middle of chain) => D-Alanyl-D-alanine + Two disacharide linked murein units, pentapeptide corsslinked tripeptide (A2pm->A2pm) (middle of chain) | periplasm | - | WP_035514615.1 or WP_035517883.1 | -
Murein D,D-carboxypeptidase (murein5p5p) (periplasm) | H2O + Two linked disacharide pentapeptide murein units (uncrosslinked, middle of chain) => D-Alanine + Two linked disacharide pentapeptide and tetrapeptide murein units (uncrosslinked, middle of chain) | periplasm | 3.4.16.4 | WP_035515127.1 | -
Murein D,D-carboxypeptidase (murein5p4p) (periplasm) | H2O + Two linked disacharide pentapeptide and tetrapeptide murein units (uncrosslinked, middle of chain) => D-Alanine + Two linked disacharide tetrapeptide murein units (uncrosslinked, middle of chain) | periplasm | 3.4.16.4 | WP_035515127.1 | -
Murein L,D-carboxypeptidase (murein4p4p) (periplasm) | H2O + Two linked disacharide tetrapeptide murein units (uncrosslinked, middle of chain) => D-Alanine + Two linked disacharide tetrapeptide and tripeptide murein units (uncrosslinked, middle of chain) | periplasm | 3.4.17.13 | - | -
Murein polymerizing transglycosylase 2 (three linked units) | Undecaprenyl-diphospho-N-acetylmuramoyl-(N-acetylglucosamine)-L-ala-D-glu-meso-2,6-diaminopimeloyl-D-ala-D-ala [cytosol] + Two linked disacharide pentapeptide murein units (uncrosslinked, middle of chain) [periplasm] => H+ [cytosol] + Undecaprenyl diphosphate [cytosol] + Three linked disacharide pentapeptide murein units (uncrosslinked, middle of chain) [periplasm] | several | - | WP_035514615.1 or WP_035517883.1 or (WP_035514615.1 and WP_035517088.1) | -
Murein crosslinking transpeptidase 1A:(A2pm->D-ala) (periplasm) | Three linked disacharide pentapeptide murein units (uncrosslinked, middle of chain) => 2 D-Alanine + Three disacharide linked murein units (pentapeptide crosslinked tetrapeptide (A2pm->D-ala) tetrapeptide corsslinked tetrapeptide (A2pm->D-ala)) (middle of chain) | periplasm | - | WP_035514615.1 or WP_035515123.1 or WP_035515888.1 or WP_035517883.1 | -
Murein D,D-carboxypeptidase (murein5px4px4p) (periplasm) | H2O + Three disacharide linked murein units (pentapeptide crosslinked tetrapeptide (A2pm->D-ala) tetrapeptide corsslinked tetrapeptide (A2pm->D-ala)) (middle of chain) => D-Alanine + Three disacharide linked murein units (tetrapeptide crosslinked tetrapeptide (A2pm->D-ala) & tetrapeptide corsslinked tetrapeptide (A2pm->D-ala)) (middle of chain) | periplasm | 3.4.16.4 | WP_035515127.1 | -

Genes: WP_035514615.1, WP_035515123.1, WP_035515888.1, WP_035517883.1, WP_035515127.1, WP_035517088.1

Subsystem: Murein Biosynthesis